Chorismate biosynthesis in Toxoplasma gondii

Class: Metabolic intermediate biosynthesis. Proteins placed by automatic annotation (unreviewed entries).

Sub-pathway: chorismate from D-erythrose 4-phosphate and phosphoenolpyruvate
Step 1 of 7: 3-deoxy-7-phosphoheptulonate synthase (EC 2.5.1.54). Genes: Q7YW56
  D-erythrose 4-phosphate + phosphoenolpyruvate + H2O = 7-phospho-2-dehydro-3-deoxy-D-arabino-heptonate + phosphate [RHEA:14717]

Not placed at a step:
Other members. Genes: TGRH88_037370 (A0A7J6K7A8), TGRH88_000300 (A0A7J6KDN1)
